DCP1B
Organism: Homo sapiens
Evidence: text mining, prediction, high-throughput screens or automatic expansion of pathway diagrams; not curated as such by hand
Identifier: Q8IZD4
Protein name: mRNA-decapping enzyme 1B

Text-mined or predicted regulation:
Transcription factors without a cited paper, each regulates transcription of DCP1B: CTCF [ARACNe-GTEx, PAZAR, DoRothEA confidence D]; FOXA1, GATA3, MITF, TFAP2C [PAZAR, DoRothEA confidence D]; SRF, TCF4 [ENCODE-proximal]; TP53 [ARACNe-GTEx, HOCOMOCO, JASPAR, ReMap, DoRothEA confidence B]